Pathway: Selenocompound metabolism - Thiopseudomonas alkaliphila
KEGG pathway pbb00450
Organism: Thiopseudomonas alkaliphila (Prokaryotes > Bacteria > other Gammaproteobacteria > Thiopseudomonas)
Derived from the reference map by orthology, which does not show that the pathway is active here.
Class: Metabolism > Metabolism of other amino acids

## Reactions
- Selenate => Adenylyl selenate. ATP + Selenate <=> Diphosphate + Adenylyl selenate (R04929, EC 2.7.7.4). Catalysed by sulfate adenylyltransferase subunit 1: AKN87_09245; sulfate adenylyltransferase subunit 2: AKN87_09250.
- Selenohomocysteine => L-Selenomethionine. Selenohomocysteine + 5-Methyltetrahydropteroyltri-L-glutamate <=> L-Selenomethionine + Tetrahydropteroyltri-L-glutamate (R09365, EC 2.1.1.13, 2.1.1.14). Catalysed by 5-methyltetrahydrofolate--homocysteine methyltransferase: AKN87_02405; 5-methyltetrahydropteroyltriglutamate--homocysteine methyltransferase: AKN87_03815.
- L-Selenomethionine => Selenomethionyl-tRNA(Met). ATP + L-Selenomethionine + tRNA(Met) <=> AMP + Diphosphate + Selenomethionyl-tRNA(Met) (R04773, EC 6.1.1.10). Catalysed by methionyl-tRNA synthetase: metG (AKN87_11040).
